Organism: Thiomicrorhabdus xiamenensis. Proteins placed by automatic annotation (unreviewed entries).

Sub-pathway: UDP-alpha-D-glucuronate from UDP-alpha-D-glucose
Step 1 of 1: UDP-glucose 6-dehydrogenase (EC 1.1.1.22). Genes: HQN79_09620 (A0A7D4NRA3), HQN79_09455 (A0A7D4SSS9)
  UDP-alpha-D-glucose + 2 NAD(+) + H2O = UDP-alpha-D-glucuronate + 2 NADH + 3 H(+) [RHEA:23596]

Pathway: UDP-alpha-D-glucuronate biosynthesis (nucleotide-sugar biosynthesis) in Thiomicrorhabdus xiamenensis.
